# MSANTD1
Organism: Homo sapiens
Evidence: text mining, prediction, high-throughput screens or automatic expansion of pathway diagrams; not curated as such by hand
Identifier: Q6ZTZ1
Protein name: Myb/SANT-like DNA-binding domain-containing protein 1

Text-mined or predicted regulation:
Transcription factors without a cited paper, each regulates transcription of MSANTD1: ASCL1 [ReMap, DoRothEA confidence D]; CEBPA, CTCF, E2F1, EGR1, HNF4A, TFAP2C [PAZAR, DoRothEA confidence D]

Intercellular roles and location: intracellular